# Taurine and hypotaurine metabolism - Actinomyces oris
KEGG pathway aos00430
Organism: Actinomyces oris (Prokaryotes > Bacteria > Actinomycetota > Actinomyces)
The steps and any description are KEGG's general ones. This genome's genes are matched to them by orthology.
Class: Metabolism > Metabolism of other amino acids

[Phosphate acetyltransferase-acetate kinase pathway, acetyl-CoA => acetate (module M00579, complete in this genome)]
(1) Acetyl-CoA <=> Acetyl phosphate. Acetyl-CoA + Orthophosphate <=> CoA + Acetyl phosphate (R00230, EC 2.3.1.8). Catalysed by phosphate acetyltransferase: AXE84_01725.
(2) Acetyl phosphate <=> Acetate. ATP + Acetate <=> ADP + Acetyl phosphate (R00315, EC 2.7.2.1). Catalysed by acetate kinase: AXE84_01730.

[Modules complete in this genome]
  Phosphate acetyltransferase-acetate kinase pathway, acetyl-CoA => acetate (M00579)
